Protein neddylation in Dacryopinax primogenitus

Class: Protein modification. Proteins placed by automatic annotation (unreviewed entries).

Other members. Genes: DACRYDRAFT_88692 (M5G0J9), DACRYDRAFT_78585 (M5G3D5), DACRYDRAFT_17288 (M5G791)
